Pathway: SNARE interactions in vesicular transport - Monosiga brevicollis
KEGG pathway mbr04130
Organism: Monosiga brevicollis (Eukaryotes > Protists > other Opisthokonta > Choanoflagellates)
Genes are placed on KEGG's reference pathway by orthology. The organism may not use every step.
Class: Genetic Information Processing > Folding, sorting and degradation

[Interactions and regulation (reference wiring, genes placed by orthology)]
- MONBRDRAFT_33272 [YKT6] activates the complex of MONBRDRAFT_7715 [VTI1]/MONBRDRAFT_38961 [VTI1] + MONBRDRAFT_39273 [STX8].
- MONBRDRAFT_24896 [BET1] activates the complex of MONBRDRAFT_37661 [SEC22] + MONBRDRAFT_10290 [GOSR2] + MONBRDRAFT_37036 [STX5].
- MONBRDRAFT_37661 [SEC22] activates MONBRDRAFT_29296 [STX18].

[Genes]
- MONBRDRAFT_17976: hypothetical protein [K04560]
- MONBRDRAFT_15312: hypothetical protein [K08489]
- MONBRDRAFT_37036: hypothetical protein [K08490]
- MONBRDRAFT_29296: hypothetical protein [K08492]
- MONBRDRAFT_7715: hypothetical protein [K08493]
- MONBRDRAFT_38961: hypothetical protein [K08493]
- MONBRDRAFT_32590: hypothetical protein [K08495]
- MONBRDRAFT_10290: hypothetical protein [K08496]
- MONBRDRAFT_39273: hypothetical protein [K08501]
- MONBRDRAFT_24896: hypothetical protein [K08504]
- MONBRDRAFT_37114: hypothetical protein [K08515]
- MONBRDRAFT_18392: hypothetical protein [K08515]
- MONBRDRAFT_33272: hypothetical protein [K08516]
- MONBRDRAFT_37661: hypothetical protein [K08517]
